Pathway: Base excision repair - Diprion similis
KEGG pathway dsm03410
Organism: Diprion similis (Eukaryotes > Animals > Insects > Hymenoptera)
Derived from the reference map by orthology, which does not show that the pathway is active here.
Class: Genetic Information Processing > Replication and repair

[Genes]
- 124413969: DNA-3-methyladenine glycosylase-like isoform X1 [K03652; EC 3.2.2.21]
- Rrp1 (124413321): exodeoxyribonuclease [K10771; EC 3.1.11.2]
- PNKP (124406908): uncharacterized protein F21D5.5 isoform X1 [K08073; EC 3.1.3.32, 2.7.1.78]
- gkt (124409561): probable tyrosyl-DNA phosphodiesterase [K10862; EC 3.1.4.-]
- 124411749: DNA polymerase beta-like isoform X1 [K02330; EC 2.7.7.7, 4.2.99.-]
- 124412221: high mobility group protein DSP1-like isoform X1 [K10802]
- Parp1 (124416774): poly [ADP-ribose] polymerase [K24070; EC 2.4.2.30]
- 124406345: poly(ADP-ribose) glycohydrolase-like [K07759; EC 3.2.1.143]
- 124413156: ADP-ribose glycohydrolase ARH3-like [K11687; EC 3.2.1.143]
- Aptx (124413131): aprataxin [K10863; EC 3.6.1.70, 3.6.1.71, 3.6.1.72]
- tam (124410588): DNA polymerase subunit gamma-1, mitochondrial [K02332; EC 2.7.7.7]
- DNAlig3 (124404063): DNA ligase 3-like [K10776; EC 6.5.1.1]
- DNApol-delta (124412520): DNA polymerase delta catalytic subunit isoform X1 [K02327; EC 2.7.7.7]
- PolD2 (124410998): DNA polymerase delta subunit 2 [K02328]
- DNApol-epsilon255 (124408218): DNA polymerase epsilon catalytic subunit 1 isoform X1 [K02324; EC 2.7.7.7]
- DNApol-epsilon58 (124413995): DNA polymerase epsilon subunit 2 [K02325; EC 2.7.7.7]
- Chrac-14 (124404768): DNA polymerase epsilon subunit 3 [K02326; EC 2.7.7.7]
- PolE4 (124409889): DNA polymerase epsilon subunit 4 [K03506; EC 2.7.7.7]
- PCNA (124412152): proliferating cell nuclear antigen [K04802]
- Gnf1 (124416620): replication factor [K10754]
